Glycolate biosynthesis in Arminella tubonensis

Class: Organic acid metabolism. Proteins placed by automatic annotation (unreviewed entries).

Sub-pathway: glycolate from 2-phosphoglycolate
Step 1 of 1: phosphoglycolate phosphatase (EC 3.1.3.18). Genes: gph (CPY51_16340, A0A2W4CK31)
  2-phosphoglycolate + H2O = glycolate + phosphate [RHEA:14369]
